Receptor: tecta
Organism: Xenopus tropicalis

Ligands in cell-cell communication lists:
1. ceacam8l: listed by ConnectomeDB2025; inferred from the human pair; PMID 25080593